Pathway: ABC transporters - Blastococcus saxobsidens
KEGG pathway bsd02010
Organism: Blastococcus saxobsidens (Prokaryotes > Bacteria > Actinomycetota > Blastococcus)
Projected from a reference pathway through KEGG orthologs, so not all of it need apply to this organism.
Class: Environmental Information Processing > Membrane transport

## Interactions and regulation (reference wiring, genes placed by orthology)
- Key: -> activation, -| inhibition, => induced expression, =| repressed expression, --- binding, -+- dissociation, ..> indirect effect, -/- lost interaction, ... state change.
- Orthophosphate is linked to the complex of pstB/pstB2 + pstA/pstA2 + pstC/pstC2 + pstS/BLASA_4539 [pstS] (relation type not given)
- Orthophosphoric monoester is linked to the complex of phnC + phnE + BLASA_1600 [phnD] (relation type not given)
- Alkanesulfonate is linked to the complex of taurine transporter subunit + ABC transporter + Taurine transporter subunit (relation type not given)
- Lipo-oligosaccharide is linked to the complex of ABC-type multidrug transport system + BLASA_1544 [nodJ]/BLASA_1545 [nodJ] (relation type not given)
- Fe3+ is linked to the complex of fbpC/BLASA_3056 [afuC]/BLASA_3665 [afuC] + fbpB/BLASA_3055 [afuB]/BLASA_3663 [afuB] + fbpA/BLASA_3054 [afuA]/BLASA_3664 [afuA] (relation type not given)
- Molybdate is linked to the complex of modC + modB + modA (relation type not given)
- L-Glutamate is linked to the complex of BLASA_3679 [gluA] + BLASA_3682 [gluD] + BLASA_3681 [gluC] + BLASA_3680 [gluB] (relation type not given)
- Heme is linked to the complex of BLASA_1905 [ccmA] + BLASA_1904 [ccmB]/BLASA_3086 [ccmB] + BLASA_1903 [ccmC]/BLASA_3085 [ccmC] (relation type not given)
- Maltose/Maltodextrin is linked to ugpC/BLASA_2233 [msmX] (relation type not given)
- Betaine/Choline/L-Proline is linked to the complex of opuAA + proW + BLASA_2705 [proX] (relation type not given)
- Betaine/Choline/L-Proline is linked to the complex of opuCA/BLASA_0233 [opuA] + BLASA_0232 [opuBD] group (BLASA_0232 [opuBD], BLASA_0234 [opuBD], BLASA_0583 [opuBD], BLASA_0584 [opuBD]) + BLASA_0235 [opuC]/BLASA_0585 [opuC]/BLASA_4590 [opuC] (relation type not given)
- Galactose oligosaccharide/Cyclomaltodextrin/Maltodextrin is linked to ugpC/BLASA_2233 [msmX] (relation type not given)
- L-Valine/L-Leucine/L-Isoleucine is linked to the complex of braG group (braG, ABC transporter, braG2, livF, BLASA_0457 [livF], BLASA_2291 [livF]) + braF group (braF, livG, BLASA_1603 [livG], BLASA_0458 [livG], BLASA_2292 [livG], BLASA_2536 [livG], BLASA_2561 [livG]) + braE group (braE, BLASA_0455 [livM], BLASA_2293 [livM], BLASA_2538 [livM], BLASA_2562 [livM], BLASA_2579 [livM]) + braD group (braD, BLASA_0456 [livH], BLASA_1602 [livH], BLASA_2294 [livH], BLASA_2537 [livH], BLASA_2563 [livH], BLASA_2580 [livH]) + BLASA_0454 [livK] group (BLASA_0454 [livK], BLASA_1601 [livK], BLASA_2290 [livK], BLASA_2564 [livK], BLASA_2578 [livK]) (relation type not given)
- Melibiose/Raffinose/Isomaltotriose is linked to ugpC/BLASA_2233 [msmX] (relation type not given)
- Mannitol/D-Sorbitol is linked to ugpC/BLASA_2233 [msmX] (relation type not given)
- D-Methionine is linked to the complex of metN + metI + BLASA_2778 [metQ] (relation type not given)
- Sucrose/Maltose/alpha,alpha-Trehalose is linked to ugpC/BLASA_2233 [msmX] (relation type not given)
- Oligopeptide is linked to the complex of oppF2 + oppD + oppC + oppB + oppA (relation type not given)
- alpha,alpha-Trehalose/Maltose is linked to the complex of BLASA_2243 [thuG] + BLASA_2242 [thuF] + BLASA_2241 [thuE] (relation type not given)
- Cellobiose is linked to ugpC/BLASA_2233 [msmX] (relation type not given)
- alpha-1,5-L-Arabinobiose/alpha-1,5-L-Arabinotriose/alpha-1,5-L-Arabinotetraose is linked to ugpC/BLASA_2233 [msmX] (relation type not given)
- Chitobiose is linked to ugpC/BLASA_2233 [msmX] (relation type not given)
- Phospholipid is linked to the complex of BLASA_4319 [mlaF] + BLASA_4317 [mlaE]/BLASA_4318 [mlaE] + BLASA_4311 [mlaD] group (BLASA_4311 [mlaD], BLASA_4312 [mlaD], ABC-type transport system, BLASA_4314 [mlaD], BLASA_4315 [mlaD], BLASA_4316 [mlaD]) (relation type not given)
- Coelichelin/Fe-enterobactin is linked to the complex of BLASA_4758 [desE] group (BLASA_4758 [desE], BLASA_1120 [fagD], BLASA_1281 [fagD], BLASA_4808 [fagD], BLASA_4927 [fagD]) + fepD/fecC + fecE2/fecE3 + fec/BLASA_4756 [fepG] (relation type not given)
- D-Glucose/D-Mannose is linked to ugpC/BLASA_2233 [msmX] (relation type not given)
- Adenosine/Inosine/Uridine is linked to the complex of BLASA_4198 [bmpA] + BLASA_4195 [nupC] + BLASA_4197 [nupA] + BLASA_4196 [nupB] (relation type not given)
- Zinc cation is linked to the complex of BLASA_1557 [znuC] + BLASA_1556 [znuB] + BLASA_1558 [znuA] (relation type not given)
- D-Xylose is linked to the complex of BLASA_3280 [xylG] + BLASA_3279 [xylH] + BLASA_3281 [xylF] (relation type not given)
- AI-2/D-Ribose/D-Xylose is linked to the complex of rbsA group (rbsA, rbsA3, BLASA_3138 [rbsA], BLASA_4573 [rbsA], BLASA_5000 [rbsA]) + rbsC group (rbsC, rbsC2, BLASA_2509 [rbsC], BLASA_2511 [rbsC], BLASA_3136 [rbsC], BLASA_3613 [rbsC], BLASA_4575 [rbsC], BLASA_4999 [rbsC]) + rbsB group (rbsB, BLASA_2510 [rbsB], BLASA_3137 [rbsB], BLASA_3612 [rbsB], BLASA_4574 [rbsB], BLASA_5001 [rbsB]) (relation type not given)
- Cobalt ion is linked to the complex of cbiQ/cbiQ2 + cbiM/cbiM2 + cbiO/BLASA_3799 [cbiO] + cbiN/BLASA_3797 [cbiN] (relation type not given)
- Nickel is linked to the complex of cbiQ/cbiQ2 + cbiM/cbiM2 + cbiO/BLASA_3799 [cbiO] (relation type not given)
- Biotin is linked to the complex of BLASA_1321 [bioN]/BLASA_4378 [bioN] + BLASA_1322 [bioM]/BLASA_4379 [bioM] + BLASA_1323 [bioY]/BLASA_4380 [bioY] (relation type not given)
- Biotin is linked to BLASA_1323 [bioY]/BLASA_4380 [bioY] (relation type not given)

## Genes
- Taurine transporter subunit (BLASA_4415): extracellular-binding component of ABC superfamily [K15553]
- ABC transporter (BLASA_4413): permease protein [K15554]
- taurine transporter subunit (BLASA_4414): ATP-binding component of ABC superfamily [K15555; EC 7.6.2.14]
- modA (BLASA_4844): Molybdate-binding protein [K02020]
- modB (BLASA_4843): Molybdenum transport system permease protein modB [K02018]
- modC (BLASA_4842): Molybdenum import ATP-binding protein modC [K02017; EC 7.3.2.5]
- BLASA_3054: ABC transporter substrate-binding protein [K02012]
- fbpA (BLASA_3387): extracellular solute-binding, family 1 [K02012]
- BLASA_3664: Bacterial extracellular solute-binding, family 1 [K02012]
- BLASA_3055: transmembrane component of ABC transporter [K02011]
- fbpB (BLASA_3386): Fe(3+)-transport system permease protein sfuB [K02011]
- BLASA_3663: Putative ABC transporter, permease component [K02011]
- BLASA_3056: ABC-type transport system, ATPase component [K02010; EC 7.2.2.7]
- fbpC (BLASA_3385): Fe(3+) ions import ATP-binding protein FbpC 1 [K02010; EC 7.2.2.7]
- BLASA_3665: Putative Spermidine/putrescine ABC transporter (ATP binding protein) [K02010; EC 7.2.2.7]
- BLASA_2705: Proline/glycine betaine ABC superfamily ATP binding cassette transporter, periplasmic component [K02002]
- proW (BLASA_2706): putative glycine betaine/L-proline transport system permease protein proW [K02001]
- opuAA (BLASA_2707): Glycine betaine transport ATP-binding protein opuAA [K02000; EC 7.6.2.9]
- BLASA_0235: putative glycine/betaine ABC transporter, substrate-binding protein [K05845]
- BLASA_0585: Glycine betaine/choline-binding (Lipo)protein of an ABC-type transport system (Osmoprotectant binding protein) [K05845]
- BLASA_4590: putative glycine betaine/choline-binding (Lipo) protein of an ABC-type transport system (Osmoprotectant binding protein) [K05845]
- BLASA_0232: Glycine betaine/carnitine/choline ABC transporter, permease component [K05846]
- BLASA_0234: Glycine betaine transport system permease protein [K05846]
- BLASA_0583: ABC-type proline/glycine betaine transport system, permease component [K05846]
- BLASA_0584: ABC-type proline/glycine betaine transport system, permease component [K05846]
- BLASA_0233: Glycine betaine/carnitin ABC transporter ATP-binding protein [K05847; EC 7.6.2.9]
- opuCA (BLASA_0582): Glycine betaine/carnitine/choline transport ATP-binding protein opuCA [K05847; EC 7.6.2.9]
- BLASA_2233: ABC transporter ATP-binding protein [K10112; EC 7.5.2.-]
- ugpC (BLASA_2244): putative multiple sugar-binding transport ATP-binding protein [K10112; EC 7.5.2.-]
- BLASA_2241: Carbohydrate ABC transporter substrate-binding protein, CUT1 family [K10236]
- BLASA_2242: Carbohydrate ABC transporter membrane protein 1, CUT1 family [K10237]
- BLASA_2243: Carbohydrate ABC transporter membrane protein 2, CUT1 family [K10238]
- BLASA_4311: ABC-type transport system, mce(Mammalian cell entry)-related protein [K02067]
- BLASA_4312: ABC-type transport system, MCE family protein (modular protein) [K02067]
- ABC-type transport system (BLASA_4313): mce(Mammalian cell entry)-related protein (modular protein) [K02067]
- BLASA_4314: ABC-type transport system involved, Virulence factor Mce family protein [K02067]
- BLASA_4315: ABC-type transport system, Mce family protein [K02067]
- BLASA_4316: ABC-type transport system, mce-related protein [K02067]
- BLASA_4317: ABC transporter integral membrane protein [K02066]
- BLASA_4318: ABC transporter permease protein [K02066]
- BLASA_4319: ABC transport system ATP-binding protein [K02065]
- BLASA_4198: Nucleoside-binding protein [K07335]
- BLASA_4196: Nucleoside ABC transporter membrane protein [K23535]
- BLASA_4195: Nucleoside ABC transporter membrane protein [K23536]
- BLASA_4197: Ribose ABC transporter (ATP-binding protein) [K23537]
- BLASA_2510: putative D-ribose-binding protein [K10439]
- BLASA_3137: ABC-type sugar transport system [K10439]
- rbsB (BLASA_3145): Ribose ABC transporter, substrate-binding protein [K10439]
- BLASA_3612: Sugar binding protein/LacI transcriptional regulator [K10439]
- BLASA_4574: Sugar ABC transporter, sugar-binding protein [K10439]
- BLASA_5001: ABC transporter substrate-binding protein [K10439]
- rbsC (BLASA_1407): ABC transporter, Membrane component (high-affinity D-ribose transport protein) [K10440]
- BLASA_2509: putative ABC transporter permease protein [K10440]
- BLASA_2511: putative ABC transporter ATP-binding/permease protein [K10440]
- BLASA_3136: monosaccharide-transporting ATPase [K10440]
- rbsC2 (BLASA_3146): Ribose ABC transporter, permease protein [K10440]
- BLASA_3613: Monosaccharide ABC transporter membrane protein, CUT2 family [K10440]
- BLASA_4575: Ribose ABC transporter, permease protein [K10440]
- BLASA_4999: ABC sugar transporter permease protein [K10440]
- rbsA (BLASA_1406): ABC transporter, ATP binding subunit (high-affinity D-ribose transport) [K10441; EC 7.5.2.7]
- BLASA_3138: Monosaccharide-transporting ATPase [K10441; EC 7.5.2.7]
- rbsA3 (BLASA_3614): ABC transporter, ATP binding subunit (putative high-affinity D-ribose transport) [K10441; EC 7.5.2.7]
- BLASA_4573: Sugar ABC transporter [K10441; EC 7.5.2.7]
- BLASA_5000: Ribose import ATP-binding protein RbsA [K10441; EC 7.5.2.7]
- BLASA_3281: Monosaccharide ABC transporter substrate-binding protein, CUT2 family [K10543]
- BLASA_3279: ABC-type xylose transport system, permease component [K10544]
- BLASA_3280: Monosaccharide ABC transporter ATP-binding protein, CUT2 family [K10545; EC 7.5.2.10]
- pstS (BLASA_4538): Phosphate transport system substrate-binding protein [K02040]
- BLASA_4539: Phosphate-binding protein [K02040]
- pstC (BLASA_4537): Phosphate ABC transporter, inner membrane subunit PstC [K02037]
- pstC2 (BLASA_4540): high-affinity phosphate transport protein (ABC superfamily, membrane) [K02037]
- pstA (BLASA_4536): Phosphate ABC transporter, inner membrane subunit PstA [K02038]
- pstA2 (BLASA_4541): Phosphate transport system permease protein pstA [K02038]
- pstB (BLASA_4535): high-affinity phosphate transport protein (ABC superfamily, atp_bind) [K02036; EC 7.3.2.1]
- pstB2 (BLASA_4542): high-affinity phosphate transport protein (ABC superfamily, atp_bind) [K02036; EC 7.3.2.1]
- BLASA_1600: Phosphonate ABC transporter, outer-membrane phosphonate-binding protein [K02044]
- phnE (BLASA_1598): Phosphonate ABC transporter, permease protein [K02042]
- phnC (BLASA_1599): Phosphonates import ATP-binding protein [K02041; EC 7.3.2.2]
- BLASA_3680: Extracellular amino acid ABC transporter substrate-binding protein, PAAT family [K10005]
- BLASA_3681: Polar amino acid ABC transporter, inner membrane subunit [K10006]
- BLASA_3682: Polar amino acid ABC transporter, inner membrane subunit [K10007]
- BLASA_3679: polar amino acid transport protein, ATP-binding protein [K10008; EC 7.4.2.1]
- BLASA_0454: Extracellular amino acid-binding receptor [K01999]
- BLASA_1601: ABC-type branched-chain amino acid transport system, outer-membrane component [K01999]
- BLASA_2290: ABC-type branched-chain amino acid transport system, Extracellular ligand-binding receptor [K01999]
- BLASA_2564: ABC-type branched-chain amino acid transport systems, extracellular component [K01999]
- BLASA_2578: putative Amino acid-binding protein [K01999]
- BLASA_0456: Branched-chain amino acid ABC-type transport system, permease component [K01997]
- braD (BLASA_1215): Branched-chain amino acid ABC-type transport system, permease component [K01997]
- BLASA_1602: Branched-chain amino acid ABC-type transport system, permease component [K01997]
- BLASA_2294: Branched-chain amino acid ABC-type transport system, permease component [K01997]
- BLASA_2537: Amino acid/amide ABC transporter membrane protein 1, HAAT family [K01997]
- BLASA_2563: branched-chain amino acid ABC transporter, permease protein [K01997]
- BLASA_2580: Branched-chain amino acid ABC-type transport system, permease component [K01997]
- BLASA_0455: ABC-type branched-chain amino acid transport system, permease component [K01998]
- braE (BLASA_1216): ABC-type branched-chain amino acid transport system, permease component [K01998]
- BLASA_1603: ABC-type branched-chain amino acid transport systems, ATPase component [K01995]
- BLASA_2293: ABC-type branched-chain amino acid transport system, permease component [K01998]
- BLASA_2538: branched-chain amino acid ABC transport permease [K01998]
- BLASA_2562: Amino acid/amide ABC transporter membrane component, HAAT family [K01998]
- BLASA_2579: ABC-type branched-chain amino acid transport system, permease component [K01998]
- BLASA_0458: High-affinity branched-chain amino acid transport protein (ABC superfamily, ATP-binding) [K01995]
- braF (BLASA_1214): high-affinity branched-chain amino acid ABC transporter, ATP-binding protein [K01995]
- BLASA_2292: ABC-type branched-chain amino acid transport systems, ATPase component [K01995]
- BLASA_2536: high-affinity branched-chain amino acid ABC transporter, ATP binding protein (modular protein) [K01995]
- BLASA_2561: Branched-chain amino acid ABC transporter, ATP-binding protein [K01995]
- livG (BLASA_2582): High-affinity branched-chain amino acid transport protein (ABC superfamily, ATP-binding) [K01995]
- BLASA_0457: high-affinity branched-chain amino acid transport protein (ABC superfamily, ATP-binding) [K01996]
- braG (BLASA_1213): High-affinity branched-chain amino acid transport protein (ABC superfamily, ATP-binding protein) [K01996]
- ABC transporter (BLASA_1604): putative branched-chain amino acid transport protein [K01996]
- BLASA_2291: ABC-type branched-chain amino acid transport systems, ATPase component [K01996]
- braG2 (BLASA_2560): High-affinity branched-chain amino acid transport ATP-binding protein [K01996]
- livF (BLASA_2581): high-affinity branched-chain amino acid transport protein (ABC superfamily, ATP-binding) [K01996]
- BLASA_2778: putative lipoprotein [K02073]
- metI (BLASA_2779): D-and L-methionine ABC transporter, permease protein [K02072]
- metN (BLASA_2780): putative D-and L-methionine ABC transporter, ATP binding protein [K02071]
- oppA (BLASA_0934): ABC-type oligopeptide transport system, substrate-binding component [K15580]
- oppB (BLASA_0935): Oligopeptide ABC transporter permease subunit, substrate-binding [K15581]
- oppC (BLASA_0936): ABC dipeptide transporter permease protein [K15582]
- oppD (BLASA_0937): Oligopeptide transport protein (ABC superfamily, ATP-binding protein) [K15583]
- oppF2 (BLASA_0938): Oligopeptide transport protein (ABC superfamily, ATP-binding protein) [K10823]
- BLASA_4758: putative ABC-type Fe3+-hydroxamate transport system, periplasmic component [K25287]
- BLASA_1120: ABC Fe(3+) transporter, substrate binding component [K25286]
- BLASA_1281: ABC-type Fe3+-siderophores transport systems [K25286]
- BLASA_4808: putative iron-siderophore ABC transporter, substrate-binding protein [K25286]
- BLASA_4927: Iron (III) dicitrate transport system (iron (III)-binding protein) [K25286]
- fepD (BLASA_4755): iron-dicitrate transporter subunit; membrane component of ABC superfamily; KpLE2 phage-like element [K23186]
- fecC (BLASA_4928): iron-dicitrate transporter subunit; membrane component of ABC superfamily [K23186]
- BLASA_4756: ABC-type enterobactin transport system, permease component [K23187]
- fec (BLASA_4929): Iron ABC transporter permease protein [K23187]
- fecE2 (BLASA_4757): iron-dicitrate transporter subunit; ATP-binding component of ABC superfamily; KpLE2 phage-like element [K23188; EC 7.2.2.17, 7.2.2.-]
- fecE3 (BLASA_4930): iron-dicitrate transporter subunit; ATP-binding component of ABC superfamily [K23188; EC 7.2.2.17, 7.2.2.-]
- BLASA_1558: ABC-type metal ion transport system, surface component [K09815]
- BLASA_1556: ABC-type Mn2+/Zn2+ transport system, permease component [K09816]
- BLASA_1557: ABC-type Mn/Zn transport systems ATPase component [K09817; EC 7.2.2.20]
- cbiN (BLASA_1252): Cobalt transport protein cbiN [K02009]
- BLASA_3797: ABC-type Co2+ transport system, permease component [K02009]
- cbiM (BLASA_1253): Cobalt transport protein CbiM [K02007]
- cbiM2 (BLASA_3796): Cobalt membrane transport protein CbiM [K02007]
- cbiQ (BLASA_1251): Cobalt ABC transporter, permease protein CbiQ [K02008]
- cbiQ2 (BLASA_3798): Cobalt ABC transporter, permease [K02008]
- cbiO (BLASA_1250): Membrane associated cobalt transport protein CbiO, ATP-binding subunit [K02006]
- BLASA_3799: Cobalt transport protein ATP-binding subunit [K02006]
- BLASA_1323: putative biotin transporter bioY [K03523]
- BLASA_4380: putative biotin transporter bioY [K03523]
- BLASA_1321: Cobalt transport protein (modular protein) [K16783]
- BLASA_4378: Cobalt transport protein (modular protein) [K16783]
- BLASA_1322: ABC-type cobalt transport system, ATPase component [K16784; EC 7.6.2.-]
- BLASA_4379: ABC-type cobalt transport system, ATPase component [K16784; EC 7.6.2.-]
- BLASA_1544: ABC-type multidrug transport system, permease component [K09694]
- BLASA_1545: ABC-type polysaccharide/polyol phosphate export systems, permease component [K09694]
- ABC-type multidrug transport system (BLASA_1543): nodI-like [K09695]
- BLASA_1903: Cytochrome c assembly protein [K02195]
- BLASA_3085: Cytochrome c assembly protein [K02195]
- BLASA_1904: cytochrome c-type biogenesis protein CcmB [K02194]
- BLASA_3086: putative Heme exporter protein B [K02194]
- BLASA_1905: Cytochrome c biogenesis ATP-binding export protein ccmA [K02193; EC 7.6.2.5]
- ftsX (BLASA_1022): Cell division protein ftsX homolog [K09811]
- ftsE (BLASA_1021): transporter subunit: ATP-binding component of ABC superfamily [K09812]
